# Nucleotide Sugars Metabolism (SMP0063645, PW064623)

Organism: Mus musculus
Category: Metabolite Pathway / Metabolic
Propagated by homology from PW000031

## Description
Nucleotide sugars are defined as any nucleotide in which the distal phosphoric residue of a nucleoside 5'-diphosphate is in glycosidic linkage with a monosaccharide or monosaccharide derivative. There are nine sugar nucleotides and they can be classified depending on the type of the nucleoside forming them: UDP-Glc, UDP-Gal, UDP-GlcNAc, UDP-GlcUA, UDP- Xyl, GDP-Man, GDP-Fuc and CMP-NeuNAc. Turning back now to the pathway in question, namely the nucleotide sugar metabolism pathway, it should be noted that the nucleotide sugars play an important role. Indeed, they are donors of certain important residues of sugar which are vital to glycosylation and by extension tot the production of polysaccharides. This process produces the substrates for glycosyltransferases. These sugars have several additional roles. For example, nucleotide sugars serve a vital purpose as the intermediates in interconversions of nucleotide sugars that result in the creation and activation of certain sugars necessary in the glycosylation reaction in certain organisms. Moreover, the process of glycosylation is attributed mostly (though not entirely) to the endoplasmic reticulum/golgi apparatus. Logically then, due to the important role of nucleotide sugars in glycosylation, a plethora of transporters exist which displace the sugars from their point of production, the cytoplasm, to where they are needed. In the case, the endoplasmic reticulum and golgi apparatus.

## Reactions
1. Adenosine triphosphate + D-Galactose => Galactose 1-phosphate + Adenosine diphosphate; enzyme: Galactokinase; EC 2.7.1.6; in Cytoplasm
2. α-D-Glucose + Adenosine triphosphate => Glucose 6-phosphate + Adenosine diphosphate; EC 2.7.1.2; in Cytoplasm
3. Galactose 1-phosphate + Uridine diphosphate glucose <=> Glucose 1-phosphate + Uridine diphosphategalactose; enzyme: UDP-glucose 4-epimerase; in Cytoplasm
4. Uridine triphosphate + Glucose 1-phosphate => Uridine diphosphate glucose + Pyrophosphate; enzyme: UTP--glucose-1-phosphate uridylyltransferase; EC 2.7.7.9; in Cytoplasm
5. Water + 2 NAD + Uridine diphosphate glucose => Uridine diphosphate glucuronic acid + 2 NADH; enzyme: UDP-glucose 6-dehydrogenase; EC 1.1.1.22; in Cytoplasm
6. Uridine diphosphate glucuronic acid => Carbon dioxide + UDP-D-Xylose; EC 4.1.1.35; in Golgi apparatus
7. Glucose 1-phosphate + Uridine diphosphategalactose <=> Galactose 1-phosphate + Uridine diphosphate glucose; enzyme: Galactose-1-phosphate uridylyltransferase; EC 2.7.7.12; in Cytoplasm
8. Glucose 1-phosphate <=> Glucose 6-phosphate; EC 5.4.2.2; in Cytoplasm

## Linked pathways
Galactose Metabolism (SMP0000043) via D-Galactose; Glycolysis (SMP0000040) via α-D-Glucose; Gluconeogenesis (SMP0000128) via α-D-Glucose

## Metabolites
Adenosine diphosphate; Adenosine triphosphate; Carbon dioxide; D-Galactose; Galactose 1-phosphate; Glucose 1-phosphate; Glucose 6-phosphate; NAD; NADH; Pyrophosphate; UDP-D-Xylose; Uridine diphosphate glucose; Uridine diphosphate glucuronic acid; Uridine diphosphategalactose; Uridine triphosphate; Water; α-D-Glucose

## References
PMID 8575769, PMID 8575768, PMID 15489334, PMID 16141072, PMID 19468303, PMID 12174196